IMP biosynthesis via de novo pathway in Roseovarius litorisediminis

Class: Purine metabolism. Proteins placed by automatic annotation (unreviewed entries).

Sub-pathway: 5-amino-1-(5-phospho-D-ribosyl)imidazole from N(2)-formyl-N(1)-(5-phospho-D-ribosyl)glycinamide
Step 1 of 2: phosphoribosylformylglycinamidine synthase (EC 6.3.5.3). Genes: purL (PEL8287_00626, A0A1Y5RDS1), purS (PEL8287_03423, A0A1Y5TI78)
  N(2)-formyl-N(1)-(5-phospho-beta-D-ribosyl)glycinamide + L-glutamine + ATP + H2O = 2-formamido-N(1)-(5-O-phospho-beta-D-ribosyl)acetamidine + L-glutamate + ADP + phosphate + H(+) [RHEA:17129]
Step 1 of 2: phosphoribosylformylglycinamidine synthase (EC 6.3.5.3); glutaminase (EC 3.5.1.2). Genes: purQ (PEL8287_03421, A0A1Y5TI68)
  N(2)-formyl-N(1)-(5-phospho-beta-D-ribosyl)glycinamide + L-glutamine + ATP + H2O = 2-formamido-N(1)-(5-O-phospho-beta-D-ribosyl)acetamidine + L-glutamate + ADP + phosphate + H(+) [RHEA:17129]
  L-glutamine + H2O = L-glutamate + NH4(+) [RHEA:15889]
Step 2 of 2: phosphoribosylformylglycinamidine cyclo-ligase (EC 6.3.3.1). Genes: purM (PEL8287_03437, A0A1Y5TFD7)
  2-formamido-N(1)-(5-O-phospho-beta-D-ribosyl)acetamidine + ATP = 5-amino-1-(5-phospho-beta-D-ribosyl)imidazole + ADP + phosphate + H(+) [RHEA:23032]

Sub-pathway: 5-amino-1-(5-phospho-D-ribosyl)imidazole-4-carboxylate from 5-amino-1-(5-phospho-D-ribosyl)imidazole (N5-CAIR route)
Step 1 of 2: 5-(carboxyamino)imidazole ribonucleotide synthase (EC 6.3.4.18). Genes: purK (PEL8287_03635, A0A1Y5TQJ5)
  5-amino-1-(5-phospho-beta-D-ribosyl)imidazole + hydrogencarbonate + ATP = 5-carboxyamino-1-(5-phospho-D-ribosyl)imidazole + ADP + phosphate + 2 H(+) [RHEA:19317]
Step 2 of 2: 5-(carboxyamino)imidazole ribonucleotide mutase (EC 5.4.99.18). Genes: purE (PEL8287_03634, A0A1Y5TJY7)
  5-carboxyamino-1-(5-phospho-D-ribosyl)imidazole + H(+) = 5-amino-1-(5-phospho-D-ribosyl)imidazole-4-carboxylate [RHEA:13193]

Sub-pathway: 5-amino-1-(5-phospho-D-ribosyl)imidazole-4-carboxamide from 5-amino-1-(5-phospho-D-ribosyl)imidazole-4-carboxylate
Step 1 of 2: phosphoribosylaminoimidazolesuccinocarboxamide synthase (EC 6.3.2.6). Genes: purC (PEL8287_03424, A0A1Y5TFJ8)
  5-amino-1-(5-phospho-D-ribosyl)imidazole-4-carboxylate + L-aspartate + ATP = (2S)-2-[5-amino-1-(5-phospho-beta-D-ribosyl)imidazole-4-carboxamido]succinate + ADP + phosphate + 2 H(+) [RHEA:22628]
Step 2 of 2: adenylosuccinate lyase (EC 4.3.2.2). Genes: purB (PEL8287_01733, A0A1Y5SAX2)
  (2S)-2-[5-amino-1-(5-phospho-beta-D-ribosyl)imidazole-4-carboxamido]succinate = 5-amino-1-(5-phospho-beta-D-ribosyl)imidazole-4-carboxamide + fumarate [RHEA:23920]
  N(6)-(1,2-dicarboxyethyl)-AMP = fumarate + AMP [RHEA:16853]

Sub-pathway: IMP from 5-formamido-1-(5-phospho-D-ribosyl)imidazole-4-carboxamide
Step 1 of 1: IMP cyclohydrolase (EC 3.5.4.10); phosphoribosylaminoimidazolecarboxamide formyltransferase (EC 2.1.2.3). Genes: purH (PEL8287_00805, A0A1Y5RM20)
  IMP + H2O = 5-formamido-1-(5-phospho-D-ribosyl)imidazole-4-carboxamide [RHEA:18445]
  (6R)-10-formyltetrahydrofolate + 5-amino-1-(5-phospho-beta-D-ribosyl)imidazole-4-carboxamide = 5-formamido-1-(5-phospho-D-ribosyl)imidazole-4-carboxamide + (6S)-5,6,7,8-tetrahydrofolate [RHEA:22192]

Sub-pathway: N(1)-(5-phospho-D-ribosyl)glycinamide from 5-phospho-alpha-D-ribose 1-diphosphate
Step 1 of 2: amidophosphoribosyltransferase (EC 2.4.2.14). Genes: purF_1 (PEL8287_00330, A0A1Y5R9F1)
  5-phospho-beta-D-ribosylamine + L-glutamate + diphosphate = 5-phospho-alpha-D-ribose 1-diphosphate + L-glutamine + H2O [RHEA:14905]
Step 2 of 2: phosphoribosylamine--glycine ligase (EC 6.3.4.13). Genes: purD (PEL8287_01408, A0A1Y5S2Q0)
  5-phospho-beta-D-ribosylamine + glycine + ATP = N(1)-(5-phospho-beta-D-ribosyl)glycinamide + ADP + phosphate + H(+) [RHEA:17453]
